# Carbohydrate metabolism > galactose metabolism > D-galactokinase

Organism: Olea europaea
Source: MapMan bin assignment (PLAZA 5.0)

Genes assigned to this bin (3):
- Oeu001157.1
- Oeu027343.1
- Oeu046580.1

Identifier: 3.7.1
Parent bin: Carbohydrate metabolism > galactose metabolism
